# ECM-receptor interaction - Aedes albopictus (Asian tiger mosquito)
KEGG pathway aalb04512
Organism: Aedes albopictus (Asian tiger mosquito) (Eukaryotes > Animals > Insects > Diptera)
Genes are placed on KEGG's reference pathway by orthology. The organism may not use every step.
Class: Environmental Information Processing > Signaling molecules and interaction

The extracellular matrix (ECM) consists of a complex mixture of structural and functional macromolecules and serves an important role in tissue and organ morphogenesis and in the maintenance of cell and tissue structure and function. Specific interactions between cells and the ECM are mediated by transmembrane molecules, mainly integrins and perhaps also proteoglycans, CD36, or other cell-surface-associated components. These interactions lead to a direct or indirect control of cellular activities such as adhesion, migration, differentiation, proliferation, and apoptosis. In addition, integrins function as mechanoreceptors and provide a force-transmitting physical link between the ECM and the cytoskeleton. Integrins are a family of glycosylated, heterodimeric transmembrane adhesion receptors that consist of noncovalently bound alpha- and beta-subunits.

[Interactions and regulation (reference wiring, genes placed by orthology)]
  Col4a1 group (Col4a1, vkg, 109421144 [COL2A], 109417703 [COL4A], 109417704 [COL4A], 109418207 [COL4A], 115253783 [COL4A], 115255505 [COL4A], 115255506 [COL4A], 115258133 [COL4A], 109426653 [COL9A], 115265272 [COL9A], 115265277 [COL9A]) activates mys/109422018 [ITGB1].
  LanB2 group (LanB2, wb, LanA, 109409658 [LAMC1], 115257068 [LAMA1_2], 115259388 [LAMA1_2]) activates mys/109422018 [ITGB1].
  Col4a1 group activates mys/109422018 [ITGB1].
  LanB2 group activates mys/109422018 [ITGB1].
  LanB2 group activates mys/109422018 [ITGB1].
  115255865 [THBS2S] activates mys/109422018 [ITGB1].
  Col4a1 group activates mys/109422018 [ITGB1].
  Col4a1 group activates mys/109422018 [ITGB1].
  LanB2 group activates mys/109422018 [ITGB1].
  LanB2 group activates 109397138 [SV2] group (109397138 [SV2], 109400729 [SV2], 109402176 [SV2], 109413238 [SV2], 109414455 [SV2], 109622262 [SV2]).
  Col4a1 group activates mys/109422018 [ITGB1].
  Col4a1 group activates mys/109422018 [ITGB1].
  LanB2 group activates mys/109422018 [ITGB1].
  LanB2 group activates Dg.
  LanB2 group activates the complex of mew + mys/109422018 [ITGB1].

[Genes]
  109421144: collagen alpha-1(I) chain-like [K19719]
  109417703: collagen alpha-1(IV) chain [K06237]
  109417704: LOW QUALITY PROTEIN: collagen alpha-1(IV) chain [K06237]
  109418207: LOW QUALITY PROTEIN: collagen alpha-5(IV) chain-like [K06237]
  Col4a1 (115253661): collagen alpha-1(IV) chain-like [K06237]
  115253783: collagen alpha-1(IV) chain-like [K06237]
  vkg (115255343): collagen alpha-5(IV) chain-like [K06237]
  115255505: collagen alpha-1(IV) chain-like [K06237]
  115255506: collagen alpha-5(IV) chain-like [K06237]
  115258133: collagen alpha-5(IV) chain-like [K06237]
  109426653: collagen alpha-1(IV) chain-like [K08131]
  115265272: LOW QUALITY PROTEIN: collagen alpha-1(IV) chain-like [K08131]
  115265277: collagen alpha-1(IV) chain-like [K08131]
  wb (109432877): laminin subunit alpha-1-like isoform X1 [K05637]
  115257068: LOW QUALITY PROTEIN: laminin subunit alpha-1-like [K05637]
  115259388: laminin subunit alpha-1-like [K05637]
  LanA (109423873): laminin subunit alpha [K06240]
  109409658: laminin subunit gamma-1 [K05635]
  LanB2 (115265366): LOW QUALITY PROTEIN: laminin subunit gamma-1-like [K05635]
  115255865: cartilage oligomeric matrix protein-like [K04659]
  mew (109427696): integrin alpha-PS1 isoform X1 [K06583]
  109422018: integrin beta-PS isoform X1 [K05719]
  mys (115256515): integrin beta-PS-like isoform X1 [K05719]
  109397138: synaptic vesicle glycoprotein 2B-like [K06258]
  109400729: synaptic vesicle glycoprotein 2B-like [K06258]
  109402176: synaptic vesicle glycoprotein 2C-like [K06258]
  109413238: LOW QUALITY PROTEIN: synaptic vesicle glycoprotein 2C-like [K06258]
  109414455: synaptic vesicle glycoprotein 2B-like [K06258]
  109622262: synaptic vesicle glycoprotein 2B-like [K06258]
  Dg (109420851): uncharacterized protein LOC109420851 isoform X1 [K06265]
